Organism: Ameiurus melas. Proteins placed by automatic annotation (unreviewed entries).

Sub-pathway: (N(omega)-L-arginino)succinate from L-aspartate and L-citrulline
Step 1 of 1: argininosuccinate synthase (EC 6.3.4.5). Genes: AMELA_G00252320 (A0A7J5ZQV8)
  L-citrulline + L-aspartate + ATP = 2-(N(omega)-L-arginino)succinate + AMP + diphosphate + H(+) [RHEA:10932]

Sub-pathway: L-ornithine and urea from L-arginine
Step 1 of 1: arginase (EC 3.5.3.1). Genes: AMELA_G00118710 (A0A7J6ATI5), AMELA_G00043190 (A0A7J6B4C5)
  L-arginine + H2O = urea + L-ornithine [RHEA:20569]

Not placed at a step:
Other members. Genes: AMELA_G00093920 (A0A7J6AYU9), AMELA_G00093930 (A0A7J6B0W6)

Pathway: urea cycle (nitrogen metabolism) in Ameiurus melas.
